GMP biosynthesis in Peptostreptococcus porci

Class: Purine metabolism. Proteins placed by automatic annotation (unreviewed entries).

Sub-pathway: GMP from XMP (L-Gln route)
Step 1 of 1: GMP synthase (glutamine-hydrolyzing) (EC 6.3.5.2). Genes: guaA (FYJ71_06315, A0A6N7XCZ8)
  XMP + L-glutamine + ATP + H2O = GMP + L-glutamate + AMP + diphosphate + 2 H(+) [RHEA:11680]
